TRNA-queuosine biosynthesis in Lysobacter defluvii IMMIB APB-9 = DSM 18482

Class: tRNA modification. Proteins placed by automatic annotation (unreviewed entries).

Member: preQ1 synthase (EC 1.7.1.13). Genes: queF (N791_07130, A0A0A0M9X4)
  7-aminomethyl-7-carbaguanine + 2 NADP(+) = 7-cyano-7-carbaguanine + 2 NADPH + 3 H(+) [RHEA:13409]
Member: tRNA-guanosine(34) preQ1 transglycosylase (EC 2.4.2.29). Genes: tgt (N791_12915, A0A0A0M9N8)
  7-aminomethyl-7-carbaguanine + guanosine(34) in tRNA = 7-aminomethyl-7-carbaguanosine(34) in tRNA + guanine [RHEA:24104]
Member: S-adenosylmethionine:tRNA ribosyltransferase-isomerase (EC 2.4.99.17). Genes: queA (N791_12910, A0A0A0M7H3)
  7-aminomethyl-7-carbaguanosine(34) in tRNA + S-adenosyl-L-methionine = epoxyqueuosine(34) in tRNA + adenine + L-methionine + 2 H(+) [RHEA:32155]
